L-lysine biosynthesis via DAP pathway in Pseudoselenomonas ruminantium

Class: Amino-acid biosynthesis. Proteins placed by automatic annotation (unreviewed entries).

Sub-pathway: (S)-tetrahydrodipicolinate from L-aspartate
Step 1 of 4: aspartate kinase (EC 2.7.2.4). Genes: SAMN02910323_0197 (A0A1K1QYN7)
  L-aspartate + ATP = 4-phospho-L-aspartate + ADP [RHEA:23776]
Step 2 of 4: aspartate-semialdehyde dehydrogenase (EC 1.2.1.11). Genes: asd (SAMN02910323_0902, A0A1K1MJQ6)
  L-aspartate 4-semialdehyde + phosphate + NADP(+) = 4-phospho-L-aspartate + NADPH + H(+) [RHEA:24284]
Step 3 of 4: 4-hydroxy-tetrahydrodipicolinate synthase (EC 4.3.3.7). Genes: dapA (SAMN02910323_1939, A0A1K1PF80)
  L-aspartate 4-semialdehyde + pyruvate = (2S,4S)-4-hydroxy-2,3,4,5-tetrahydrodipicolinate + H2O + H(+) [RHEA:34171]
Step 4 of 4: 4-hydroxy-tetrahydrodipicolinate reductase (EC 1.17.1.8). Genes: dapB (SAMN02910323_0903, A0A1K1MJR8)
  (S)-2,3,4,5-tetrahydrodipicolinate + NADP(+) + H2O = (2S,4S)-4-hydroxy-2,3,4,5-tetrahydrodipicolinate + NADPH + H(+) [RHEA:35331]
  (S)-2,3,4,5-tetrahydrodipicolinate + NAD(+) + H2O = (2S,4S)-4-hydroxy-2,3,4,5-tetrahydrodipicolinate + NADH + H(+) [RHEA:35323]

Sub-pathway: DL-2,6-diaminopimelate from (S)-tetrahydrodipicolinate
Step 1 of 1: diaminopimelate dehydrogenase (EC 1.4.1.16). Genes: SAMN02910323_1182 (A0A1K1N5A6)
  meso-2,6-diaminopimelate + NADP(+) + H2O = (S)-2-amino-6-oxoheptanedioate + NH4(+) + NADPH + H(+) [RHEA:13561]

Sub-pathway: LL-2,6-diaminopimelate from (S)-tetrahydrodipicolinate (aminotransferase route)
Step 1 of 1: LL-diaminopimelate aminotransferase (EC 2.6.1.83). Genes: SAMN02910323_2072 (A0A1K1PL41)
  (2S,6S)-2,6-diaminopimelate + 2-oxoglutarate = (S)-2,3,4,5-tetrahydrodipicolinate + L-glutamate + H2O + H(+) [RHEA:23988]

Sub-pathway: DL-2,6-diaminopimelate from LL-2,6-diaminopimelate
Step 1 of 1: diaminopimelate epimerase (EC 5.1.1.7). Genes: dapF (SAMN02910323_1870, A0A1K1PC05)
  (2S,6S)-2,6-diaminopimelate = meso-2,6-diaminopimelate [RHEA:15393]

Sub-pathway: L-lysine from DL-2,6-diaminopimelate
Step 1 of 1: diaminopimelate decarboxylase (EC 4.1.1.20). Genes: lysA (SAMN02910323_1119, A0A1K1N5K7)
  meso-2,6-diaminopimelate + H(+) = L-lysine + CO2 [RHEA:15101]
